Pathway: Arginine biosynthesis - Mucilaginibacter xinganensis
KEGG pathway muc00220
Organism: Mucilaginibacter xinganensis (Prokaryotes > Bacteria > Bacteroidota > Mucilaginibacter)
Projected from a reference pathway through KEGG orthologs, so not all of it need apply to this organism.
Class: Metabolism > Amino acid metabolism

Ornithine biosynthesis, glutamate => ornithine (module M00028, complete in this genome)
(1) L-Glutamate => N-Acetyl-L-glutamate. Acetyl-CoA + L-Glutamate <=> CoA + N-Acetyl-L-glutamate (R00259, EC 2.3.1.1). Catalysed by amino-acid N-acetyltransferase: MuYL_1293.
(2) N-Acetyl-L-glutamate => N-Acetyl-L-glutamate 5-phosphate. ATP + N-Acetyl-L-glutamate <=> ADP + N-Acetyl-L-glutamate 5-phosphate (R02649, EC 2.7.2.8). Catalysed by acetylglutamate kinase: MuYL_3049.
(3) N-Acetyl-L-glutamate 5-phosphate => N-Acetyl-L-glutamate 5-semialdehyde. N-Acetyl-L-glutamate 5-semialdehyde + Orthophosphate + NADP+ <=> N-Acetyl-L-glutamate 5-phosphate + NADPH + H+ (R03443, EC 1.2.1.38). Catalysed by N-acetyl-gamma-glutamyl-phosphate reductase: MuYL_3042.
(4) N-Acetyl-L-glutamate 5-semialdehyde => N-Acetylornithine. N-Acetylornithine + 2-Oxoglutarate <=> N-Acetyl-L-glutamate 5-semialdehyde + L-Glutamate (R02283, EC 2.6.1.11). Catalysed by acetylornithine/N-succinyldiaminopimelate aminotransferase: MuYL_3043.
(5) N-Acetylornithine => L-Ornithine. N-Acetylornithine + H2O <=> Acetate + L-Ornithine (R00669, EC 3.5.1.16). Catalysed by acetylornithine deacetylase: MuYL_0102, MuYL_3716.

Arginine biosynthesis, glutamate => acetylcitrulline => arginine (module M00845, partly present)
(1) L-Glutamate => N-Acetyl-L-glutamate. Reaction R00259 (MuYL_1293), as in step 1 of module M00028.
(2) N-Acetyl-L-glutamate => N-Acetyl-L-glutamate 5-phosphate. Reaction R02649 (MuYL_3049), as in step 2 of module M00028.
(3) N-Acetyl-L-glutamate 5-phosphate => N-Acetyl-L-glutamate 5-semialdehyde. Reaction R03443 (MuYL_3042), as in step 3 of module M00028.
(4) N-Acetyl-L-glutamate 5-semialdehyde => N-Acetylornithine. Reaction R02283 (MuYL_3043), as in step 4 of module M00028.
(5) N-Acetylornithine + Carbamoyl phosphate => N-Acetyl-L-citrulline. Reaction R07245. No gene is listed for this step.
(6) N-Acetyl-L-citrulline => L-Citrulline. N-Acetyl-L-citrulline + H2O <=> Acetate + L-Citrulline (R09107, EC 3.5.1.16). Catalysed by acetylornithine deacetylase: MuYL_0102, MuYL_3716.
(7) L-Citrulline + L-Aspartate => N-(L-Arginino)succinate. ATP + L-Citrulline + L-Aspartate <=> AMP + Diphosphate + N-(L-Arginino)succinate (R01954, EC 6.3.4.5). Catalysed by argininosuccinate synthase: MuYL_3041.
(8) N-(L-Arginino)succinate => L-Arginine + Fumarate. N-(L-Arginino)succinate <=> Fumarate + L-Arginine (R01086, EC 4.3.2.1). Catalysed by argininosuccinate lyase: MuYL_3715.

Ornithine-ammonia cycle (module M00978, partly present)
(1) Ammonia => L-Glutamine. ATP + L-Glutamate + Ammonia <=> ADP + Orthophosphate + L-Glutamine (R00253, EC 6.3.1.2). Catalysed by glutamine synthetase: MuYL_3133, MuYL_3135, MuYL_3180.
(2) L-Glutamine => Carbamoyl phosphate. 2 ATP + L-Glutamine + HCO3- + H2O <=> 2 ADP + Orthophosphate + L-Glutamate + Carbamoyl phosphate (R00575, EC 6.3.5.5). Catalysed by carbamoyl-phosphate synthase large subunit: MuYL_0263; carbamoyl-phosphate synthase small subunit: MuYL_3803.
(3) Carbamoyl phosphate => L-Citrulline. Reaction R01398. No gene is listed for this step.
(4) L-Citrulline => N-(L-Arginino)succinate. Reaction R01954 (MuYL_3041), as in step 7 of module M00845.
(5) N-(L-Arginino)succinate => L-Arginine. Reaction R01086 (MuYL_3715), as in step 8 of module M00845.
(6) L-Arginine => CO2 + Ammonia. Reaction R13308. No gene is listed for this step.

Further reactions
  L-Glutamate <=> Ammonia. L-Glutamate + NAD+ + H2O <=> 2-Oxoglutarate + Ammonia + NADH + H+ (R00243, EC 1.4.1.3). Catalysed by glutamate dehydrogenase (NAD(P)+): MuYL_3472.
  L-Glutamate <=> Ammonia. L-Glutamate + NADP+ + H2O <=> 2-Oxoglutarate + Ammonia + NADPH + H+ (R00248, EC 1.4.1.3). Catalysed by glutamate dehydrogenase (NAD(P)+): MuYL_3472.
  L-Arginine <=> L-Citrulline. L-Arginine + H2O <=> L-Citrulline + Ammonia (R00552, EC 3.5.3.6). Catalysed by arginine deiminase: MuYL_2834.
  L-Glutamine => Ammonia. L-Glutamine + H2O <=> L-Glutamate + Ammonia (R00256, EC 3.5.1.2, 6.3.5.5). Catalysed by carbamoyl-phosphate synthase large subunit: MuYL_0263; carbamoyl-phosphate synthase small subunit: MuYL_3803; phosphoribosylformylglycinamidine synthase subunit PurQ / glutaminase: MuYL_4249.
  2-Oxoglutarate => L-Glutamate. L-Aspartate + 2-Oxoglutarate <=> Oxaloacetate + L-Glutamate (R00355, EC 2.6.1.1). Catalysed by aspartate aminotransferase: MuYL_0520, MuYL_2402, MuYL_2548.

Modules complete in this genome
  Ornithine biosynthesis, glutamate => ornithine (M00028)
